# Methane metabolism - Brevibacillus sp. 7WMA2
KEGG pathway brw00680
Organism: Brevibacillus sp. 7WMA2 (Prokaryotes > Bacteria > Bacilli > Brevibacillus)
Genes are placed on KEGG's reference pathway by orthology. The organism may not use every step.
Class: Metabolism > Energy metabolism

Methane is metabolized principally by methanotrophs and methanogens in the global carbon cycle. Methanotrophs consume methane as the only source of carbon, while methanogens produce methane as a metabolic byproduct. Methylotrophs, which are microorganisms that can obtain energy for growth by oxidizing one-carbon compounds, such as methanol and methane, are situated between methanotrophs and methanogens. Methanogens can obtain energy for growth by converting a limited number of substrates to methane under anaerobic conditions. Three types of methanogenic pathways are known: CO2 to methane, methanol to methane, and acetate to methane. Methanogens use 2-mercaptoethanesulfonate (CoM; coenzyme M) as the terminal methyl carrier in methanogenesis and have four enzymes for CoM biosynthesis. Coenzyme B-Coenzyme M heterodisulfide reductase (Hdr), requiring for the final reaction steps of methanogenic pathway, is divided into two types: cytoplasmic HdrABC in most methanogens and membrane-bound HdrED in Methanosarcina species. In methanotrophs and methyltrophs methane is oxidized to form formaldehyde, which is at the diverging point for further oxidation to CO2 for energy source and assimilation for biosynthesis. There are three pathways that convert formaldehyde to C2 or C3 compounds: serine pathway, ribulose monophosphate pathway, and xylulose monophosphate pathway. The first two pathways are found in prokaryotes and the third is found in yeast. As a special case of methylotrophs, various amines can be used as carbon sources in trimethylamine metabolism.

Coenzyme M biosynthesis (module M00358, partly present):
(1) Phosphoenolpyruvate => (2R)-O-Phospho-3-sulfolactate. (2R)-O-Phospho-3-sulfolactate <=> Sulfite + Phosphoenolpyruvate (R07476, EC 4.4.1.19). Catalysed by phosphosulfolactate synthase: GOP56_01235.
(2) (2R)-O-Phospho-3-sulfolactate => (2R)-3-Sulfolactate. (2R)-O-Phospho-3-sulfolactate + H2O <=> (2R)-3-Sulfolactate + Orthophosphate (R05789, EC 3.1.3.71). Catalysed by 2-phosphosulfolactate phosphatase: GOP56_01230.
(3) (2R)-3-Sulfolactate => 3-Sulfopyruvate. (2R)-3-Sulfolactate + NAD+ <=> 3-Sulfopyruvate + NADH + H+ (R07136, EC 1.1.1.37). Catalysed by malate dehydrogenase: mdh (GOP56_20565).
(4) 3-Sulfopyruvate => Sulfoacetaldehyde. Reaction R05774. No gene is listed for this step.
(5) Sulfoacetaldehyde => Coenzyme M. Reaction R09153. No gene is listed for this step.

Formaldehyde assimilation, ribulose monophosphate pathway (module M00345, partly present):
(1) D-Ribulose 5-phosphate + Formaldehyde => D-arabino-Hex-3-ulose 6-phosphate. Reaction R05338. No gene is listed for this step.
(2) D-arabino-Hex-3-ulose 6-phosphate => D-Fructose 6-phosphate. Reaction R05339. No gene is listed for this step.
(3) D-Fructose 6-phosphate => D-Fructose 1,6-bisphosphate. ATP + D-Fructose 6-phosphate <=> ADP + D-Fructose 1,6-bisphosphate (R00756, EC 2.7.1.11). Catalysed by 6-phosphofructokinase 1: pfkA (GOP56_20530).
(4) D-Fructose 1,6-bisphosphate <=> D-Glyceraldehyde 3-phosphate. D-Fructose 1,6-bisphosphate <=> Glycerone phosphate + D-Glyceraldehyde 3-phosphate (R01068, EC 4.1.2.13). Catalysed by fructose-bisphosphate aldolase, class II: fba (GOP56_14885).

Further reactions:
  Glycine => L-Serine. 5,10-Methylenetetrahydrofolate + Glycine + H2O <=> Tetrahydrofolate + L-Serine (R00945, EC 2.1.2.1). Catalysed by glycine hydroxymethyltransferase: GOP56_14795.
  2-Phospho-D-glycerate <=> Phosphoenolpyruvate. 2-Phospho-D-glycerate <=> Phosphoenolpyruvate + H2O (R00658, EC 4.2.1.11). Catalysed by enolase 1/2/3: eno (GOP56_14060).
  Oxaloacetate => (S)-Malate. (S)-Malate + NAD+ <=> Oxaloacetate + NADH + H+ (R00342, EC 1.1.1.37). Catalysed by malate dehydrogenase: mdh.
  Acetate <=> Acetyl phosphate. ATP + Acetate <=> ADP + Acetyl phosphate (R00315, EC 2.7.2.1). Catalysed by acetate kinase: GOP56_13655, GOP56_19080.
  Acetate <=> Acetyl-CoA. ATP + Acetate + CoA <=> AMP + Diphosphate + Acetyl-CoA (R00235, EC 6.2.1.1). Catalysed by acetyl-CoA synthetase: acsA (GOP56_00260), GOP56_06400.
  D-Fructose 1,6-bisphosphate => D-Fructose 6-phosphate. D-Fructose 1,6-bisphosphate + H2O <=> D-Fructose 6-phosphate + Orthophosphate (R00762, EC 3.1.3.11). Catalysed by fructose-1,6-bisphosphatase II: glpX (GOP56_13150), glpX (GOP56_14870).
  3-Phospho-D-glycerate => 3-Phosphonooxypyruvate. 3-Phospho-D-glycerate + NAD+ <=> 3-Phosphonooxypyruvate + NADH + H+ (R01513, EC 1.1.1.95). Catalysed by D-3-phosphoglycerate dehydrogenase / 2-oxoglutarate reductase: GOP56_02155.
  L-Serine => 5,10-Methylenetetrahydromethanopterin. L-Serine + 5,6,7,8-Tetrahydromethanopterin <=> 5,10-Methylenetetrahydromethanopterin + Glycine + H2O (R09099, EC 2.1.2.1). Catalysed by glycine hydroxymethyltransferase: GOP56_14795.
  2-Phospho-D-glycerate <=> 3-Phospho-D-glycerate (R01518, EC 5.4.2.11, 5.4.2.12). Catalysed by 2,3-bisphosphoglycerate-dependent phosphoglycerate mutase: gpmA (GOP56_05680), GOP56_07115; 2,3-bisphosphoglycerate-independent phosphoglycerate mutase: GOP56_14065; 2,3-bisphosphoglycerate-dependent phosphoglycerate mutase: GOP56_12160.
  Formate => CO2. Formate + NAD+ <=> H+ + CO2 + NADH (R00519, EC 1.17.1.9). Catalysed by formate dehydrogenase major subunit: fdhF (GOP56_05350).
  Acetyl-CoA => Pyruvate. 2 Reduced ferredoxin + Acetyl-CoA + CO2 + 2 H+ <=> 2 Oxidized ferredoxin + Pyruvate + CoA (R01196, EC 1.2.7.1). Catalysed by pyruvate ferredoxin oxidoreductase alpha subunit: GOP56_20985; pyruvate ferredoxin oxidoreductase gamma subunit: GOP56_20980.

Compounds on the reference map, across all species:
CO2; Pyruvate; Acetyl-CoA; Acetate; Oxaloacetate; Glycine; Glyoxylate; Formate; L-Serine; Formaldehyde; Phosphoenolpyruvate; L-Tyrosine; D-Fructose 6-phosphate; Tetrahydrofolate; Glycerone phosphate; D-Glyceraldehyde 3-phosphate; Methanol; 5,10-Methylenetetrahydrofolate; (S)-Malate; Hydroxypyruvate; Glycerone; 3-Phospho-D-glycerate; D-Ribulose 5-phosphate; Methylamine; Acetyl phosphate; D-Xylulose 5-phosphate; CO; D-Glycerate; 2-Oxoadipate; D-Fructose 1,6-bisphosphate; Tyramine; Dimethylamine; Trimethylamine; Sulfoacetaldehyde; 2-Phospho-D-glycerate; Methanofuran; Coenzyme F420; Formylmethanofuran; O-Phospho-L-serine; S-Formylglutathione; N-Methyl-L-glutamate; Reduced coenzyme F420; Trimethylamine N-oxide; 5,6,7,8-Tetrahydromethanopterin; 5-Formyl-5,6,7,8-tetrahydromethanopterin; Methane; 3-Phosphonooxypyruvate; Coenzyme M; 2-(Methylthio)ethanesulfonate; 5,10-Methenyltetrahydromethanopterin; L-Malyl-CoA; 5,10-Methylenetetrahydromethanopterin; 5-Methyl-5,6,7,8-tetrahydromethanopterin; Coenzyme B; 5-Amino-6-(1-D-ribitylamino)uracil; Coenzyme M 7-mercaptoheptanoylthreonine-phosphate heterodisulfide; 3-Sulfopyruvate; D-arabino-Hex-3-ulose 6-phosphate; (2R)-O-Phospho-3-sulfolactate; (2R)-3-Sulfolactate; S-(Hydroxymethyl)glutathione; (R)-(Homo)2-citrate; 2-Oxopimelate; 2-Oxosuberate; 7-Oxoheptanoic acid; 7-Mercaptoheptanoic acid; 7-Mercaptoheptanoylthreonine; (-)-threo-Iso(homo)2-citrate; (R)-(Homo)3-citrate; (-)-threo-Iso(homo)3-citrate; 5-Methyl-H4SPT; Tetrahydrosarcinapterin; Coenzyme F420-3; Coenzyme F420-1; Coenzyme F420-0; 7,8-Didemethyl-8-hydroxy-5-deazariboflavin; (2S)-Lactyl-2-diphospho-5'-guanosine; (2S)-2-Phospholactate; cis-(Homo)2-aconitate; cis-(Homo)3-aconitate; gamma-Glutamyltyramine; (5-Formylfuran-3-yl)methyl phosphate; [5-(Aminomethyl)furan-3-yl]methyl phosphate; [5-(Aminomethyl)furan-3-yl]methyl diphosphate; (4-{4-[2-(gamma-L-Glutamylamino)ethyl]phenoxymethyl}furan-2-yl)methanamine; 5-Amino-5-(4-hydroxybenzyl)-6-(D-ribitylimino)-5,6-dihydrouracil; Dehydro coenzyme F420-0; Enolpyruvoyl-2-diphospho-5'-guanosine

Related pathways:
  Glycolysis / Gluconeogenesis; Pentose phosphate pathway; Glycine, serine and threonine metabolism; Lysine biosynthesis; Glyoxylate and dicarboxylate metabolism; Other carbon fixation pathways; Riboflavin metabolism; Folate biosynthesis; Nitrogen metabolism; Sulfur metabolism
